MapMan bin: Carbohydrate metabolism > sorbitol metabolism
Species: Cardamine hirsuta
Database: MapMan bin assignment (PLAZA 5.0)
Identifier: 3.5
Parent bin: Carbohydrate metabolism
Child terms with annotated genes: Carbohydrate metabolism > sorbitol metabolism > aldose 6-phosphate reductase (2); Carbohydrate metabolism > sorbitol metabolism > sorbitol dehydrogenase (1)

Carbohydrate metabolism > sorbitol metabolism > aldose 6-phosphate reductase (2):
- CARHR112120
- CARHR112130

Carbohydrate metabolism > sorbitol metabolism > sorbitol dehydrogenase (1):
- CARHR264910
